Non-alcoholic fatty liver disease - Moschus berezovskii (Chinese forest musk deer)
KEGG pathway mbez04932
Organism: Moschus berezovskii (Chinese forest musk deer) (Eukaryotes > Animals > Mammals > Artiodactyla)
Genes are placed on KEGG's reference pathway by orthology. The organism may not use every step.
Class: Human Diseases > Endocrine and metabolic disease

Non-alcoholic fatty liver disease (NAFLD) represents a spectrum ranging from simple steatosis to more severe steatohepatitis with hepatic inflammation and fibrosis, known as nonalcoholic steatohepatitis (NASH). NASH may further lead to cirrhosis and hepatocellular carcinoma (HCC). This map shows a stage-dependent progression of NAFLD. In the first stage of NAFLD, excess lipid accumulation has been demonstrated. The main cause is the induction of insulin resistance, which leads to a defect in insulin suppression of free fatty acids (FAAs) disposal. In addition, two transcription factors, SREBP-1c and PPAR-alpha, activate key enzymes of lipogenesis and increase the synthesis of FAAs in liver. In the second stage, as a consequence of the progression to NASH, the production of reactive oxygen species (ROS) is enhanced due to oxidation stress through mitochondrial beta-oxidation of fatty acids and endoplamic reticulum (ER) stress, leading to lipid peroxidation. The lipid peroxidation can further cause the production of cytokines (Fas ligand, TNF-alpha, IL-8 and TGF), promoting cell death, inflammation and fibrosis. The activation of JNK, which is induced by ER stress, TNF-alpha and FAAs, is also associated with NAFLD progression. Increased JNK promotes cytokine production and initiation of HCC.

[Interactions and regulation (reference wiring, genes placed by orthology)]
* TNF activates TNFRSF1A.
* TNFRSF1A indirectly activates NFKB1/RELA.
* INS activates INSR.
* INSR activates IRS1/IRS2.
* IRS1/IRS2 activates PIK3CB group (PIK3CB, PIK3CD, PIK3R3, PIK3R1, PIK3R2).
* PIK3CB group indirectly activates AKT2/AKT1/AKT3.
* AKT2/AKT1/AKT3 inhibits GSK3A/GSK3B by phosphorylation.
* IL6R indirectly induces expression of SOCS3.
* SOCS3 inhibits IRS1/IRS2.
* LEP activates LEPR.
* LEPR indirectly activates PRKAA2 group (PRKAA2, PRKAA1, PRKAB2, PRKAB1, PRKAG1, PRKAG3, PRKAG2).
* D-Glucose activates MLXIP/MLX/MLXIPL.
* MLXIP/MLX/MLXIPL induces expression of PKLR.
* NR1H3 binds RXRA.
* The complex of NR1H3 + RXRA induces expression of SREBF1.
* ADIPOQ activates ADIPOR2/ADIPOR1.
* ADIPOQ indirectly activates PPARA.
* ADIPOR2/ADIPOR1 indirectly activates PRKAA2 group.
* PPARA binds RXRA.
* Fatty acid indirectly activates PPARA, CDC42, RAC1/129539810 [RAC1]/129554914 [RAC1], TNF, ERN1 and EIF2AK3.
* Fatty acid activates FASLG.
* TNF indirectly activates MAPK8/MAPK9/MAPK10.
* MAPK8/MAPK9/MAPK10 activates ITCH by phosphorylation.
* ITCH indirectly activates CASP8.
* CASP8 activates BID.
* BID indirectly activates CYCS/129536239 [CYC]/129538389 [CYC].
* CYCS/129536239 [CYC]/129538389 [CYC] indirectly activates CASP3 and CASP7.
* RAC1/129539810 [RAC1]/129554914 [RAC1] activates MAP3K11.
* MAP3K11 indirectly activates MAPK8/MAPK9/MAPK10.
* MAPK8/MAPK9/MAPK10 activates FOS/JUN.
* CDC42 activates MAP3K11.
* EIF2AK3 phosphorylates EIF2S1.
* EIF2S1 activates ATF4/129540547 [ATF4].
* ATF4/129540547 [ATF4] activates DDIT3.
* ERN1 activates TRAF2 and XBP1.
* XBP1 induces expression of CEBPA.
* TRAF2 activates MAP3K5 and IKBKB.
* MAP3K5 activates MAPK8/MAPK9/MAPK10.
* IKBKB activates NFKB1/RELA.
* NFKB1/RELA induces expression of IL1A/IL1B and TNF.
* FASLG activates FAS.
* FAS indirectly activates CASP8.

[Genes]
* SDHA (129553417): succinate dehydrogenase [ubiquinone] flavoprotein subunit, mitochondrial [K00234; EC 1.3.5.1]
* SDHB (129537568): succinate dehydrogenase [ubiquinone] iron-sulfur subunit, mitochondrial [K00235; EC 1.3.5.1]
* SDHC (129540820): succinate dehydrogenase cytochrome b560 subunit, mitochondrial [K00236]
* 129551518: succinate dehydrogenase [ubiquinone] cytochrome b small subunit, mitochondrial-like [K00237]
* SDHD (129554330): succinate dehydrogenase [ubiquinone] cytochrome b small subunit, mitochondrial [K00237]
* UQCRFS1 (129547289): cytochrome b-c1 complex subunit Rieske, mitochondrial [K00411; EC 7.1.1.8]
* CYTB (7872554): cytochrome b [K00412]
* CYC1 (129560239): cytochrome c1, heme protein, mitochondrial [K00413]
* UQCRC1 (129547809): cytochrome b-c1 complex subunit 1, mitochondrial [K00414]
* UQCRC2 (129545439): cytochrome b-c1 complex subunit 2, mitochondrial [K00415]
* UQCRH (129541300): cytochrome b-c1 complex subunit 6, mitochondrial [K00416]
* 129538687: cytochrome b-c1 complex subunit 7-like [K00417]
* UQCRB (129559837): cytochrome b-c1 complex subunit 7 [K00417]
* 129538008: cytochrome b-c1 complex subunit 8-like [K00418]
* UQCRQ (129559505): cytochrome b-c1 complex subunit 8 [K00418]
* PIK3CB (129547146): phosphatidylinositol 4,5-bisphosphate 3-kinase catalytic subunit beta isoform isoform X1 [K00922; EC 2.7.1.153]
* PIK3CD (129551508): phosphatidylinositol 4,5-bisphosphate 3-kinase catalytic subunit delta isoform isoform X1 [K00922; EC 2.7.1.153]
* BAX (129546572): apoptosis regulator BAX isoform X1 [K02159]
* CASP3 (129549305): caspase-3 [K02187; EC 3.4.22.56]
* COX1 (7872544): cytochrome c oxidase subunit I [K02256; EC 7.1.1.9]
* COX2 (7872545): cytochrome c oxidase subunit II [K02261]
* COX3 (7872548): cytochrome c oxidase subunit III [K02262]
* COX4I1 (129547198): cytochrome c oxidase subunit 4 isoform 1, mitochondrial [K02263]
* COX4I2 (129562077): cytochrome c oxidase subunit 4 isoform 2, mitochondrial [K02263]
* 129539072: cytochrome c oxidase subunit 5A, mitochondrial-like [K02264]
* COX5A (129550450): cytochrome c oxidase subunit 5A, mitochondrial [K02264]
* COX5B (129539786): cytochrome c oxidase subunit 5B, mitochondrial [K02265]
* COX6A1 (129542288): cytochrome c oxidase subunit 6A1, mitochondrial [K02266]
* COX6A2 (129545568): cytochrome c oxidase subunit 6A2, mitochondrial [K02266]
* 129539783: cytochrome c oxidase subunit 6B1-like [K02267]
* COX6B2 (129546050): cytochrome c oxidase subunit 6B2 [K02267]
* COX6B1 (129546145): cytochrome c oxidase subunit 6B1 [K02267]
* COX6C (129559906): cytochrome c oxidase subunit 6C [K02268]
* 129537105: cytochrome c oxidase subunit 7A-related protein, mitochondrial [K02270]
* COX7A1 (129546136): cytochrome c oxidase subunit 7A1, mitochondrial [K02270]
* COX7A2 (129560985): cytochrome c oxidase subunit 7A2, mitochondrial [K02270]
* COX7B (129534867): cytochrome c oxidase subunit 7B, mitochondrial [K02271]
* COX8C (129550158): cytochrome c oxidase subunit 8C, mitochondrial [K02273]
* NFKB1 (129562101): nuclear factor NF-kappa-B p105 subunit isoform X1 [K02580]
* PIK3R3 (129540801): phosphatidylinositol 3-kinase regulatory subunit gamma isoform X1 [K02649]
* PIK3R1 (129553207): phosphatidylinositol 3-kinase regulatory subunit alpha [K02649]
* PIK3R2 (129559156): phosphatidylinositol 3-kinase regulatory subunit beta [K02649]
* GSK3B (129561928): glycogen synthase kinase-3 beta isoform X1 [K03083; EC 2.7.11.26]
* TNF (129543262): tumor necrosis factor isoform X1 [K03156]
* TNFRSF1A (129535684): tumor necrosis factor receptor superfamily member 1A [K03158]
* TRAF2 (129539173): TNF receptor-associated factor 2 isoform X1 [K03173; EC 2.3.2.27]
* EIF2S1 (129562722): eukaryotic translation initiation factor 2 subunit 1 isoform X1 [K03237]
* NDUFS1 (129537781): NADH-ubiquinone oxidoreductase 75 kDa subunit, mitochondrial [K03934; EC 7.1.1.2]
* NDUFS2 (129541195): NADH dehydrogenase [ubiquinone] iron-sulfur protein 2, mitochondrial [K03935; EC 7.1.1.2]
* NDUFS3 (129554830): NADH dehydrogenase [ubiquinone] iron-sulfur protein 3, mitochondrial [K03936; EC 7.1.1.2]
* NDUFS4 (129553266): NADH dehydrogenase [ubiquinone] iron-sulfur protein 4, mitochondrial [K03937]
* NDUFS5 (129541431): NADH dehydrogenase [ubiquinone] iron-sulfur protein 5 [K03938]
* NDUFS6 (129553392): NADH dehydrogenase [ubiquinone] iron-sulfur protein 6, mitochondrial [K03939]
* NDUFS7 (129558789): NADH dehydrogenase [ubiquinone] iron-sulfur protein 7, mitochondrial isoform X1 [K03940; EC 7.1.1.2]
* NDUFS8 (129548680): NADH dehydrogenase [ubiquinone] iron-sulfur protein 8, mitochondrial isoform X1 [K03941; EC 7.1.1.2]
* NDUFV1 (129548685): NADH dehydrogenase [ubiquinone] flavoprotein 1, mitochondrial [K03942; EC 7.1.1.2]
* NDUFV2 (129549785): NADH dehydrogenase [ubiquinone] flavoprotein 2, mitochondrial [K03943; EC 7.1.1.2]
* NDUFV3 (129548146): NADH dehydrogenase [ubiquinone] flavoprotein 3, mitochondrial isoform X1 [K03944]
* NDUFA2 (129559361): NADH dehydrogenase [ubiquinone] 1 alpha subcomplex subunit 2 [K03946]
* NDUFA3 (129546048): NADH dehydrogenase [ubiquinone] 1 alpha subcomplex subunit 3 isoform X1 [K03947]
* COXFA4L2 (129536721): NADH dehydrogenase [ubiquinone] 1 alpha subcomplex subunit 4-like 2 [K03948]
* 129536909: cytochrome c oxidase subunit NDUFA4-like [K03948]
* COXFA4 (129552258): cytochrome c oxidase subunit NDUFA4 [K03948]
* NDUFA5 (129552607): NADH dehydrogenase [ubiquinone] 1 alpha subcomplex subunit 5 [K03949]
* 129557319: NADH dehydrogenase [ubiquinone] 1 alpha subcomplex subunit 5-like [K03949]
* NDUFA6 (129536257): NADH dehydrogenase [ubiquinone] 1 alpha subcomplex subunit 6 [K03950]
* NDUFA7 (129558629): NADH dehydrogenase [ubiquinone] 1 alpha subcomplex subunit 7 [K03951]
* NDUFA8 (129539677): NADH dehydrogenase [ubiquinone] 1 alpha subcomplex subunit 8 [K03952]
* NDUFA9 (129536388): NADH dehydrogenase [ubiquinone] 1 alpha subcomplex subunit 9, mitochondrial isoform X1 [K03953]
* NDUFA10 (129540843): NADH dehydrogenase [ubiquinone] 1 alpha subcomplex subunit 10, mitochondrial [K03954]
* NDUFAB1 (129545460): acyl carrier protein, mitochondrial [K03955]
* NDUFA11 (129559417): NADH dehydrogenase [ubiquinone] 1 alpha subcomplex subunit 11 [K03956]
* NDUFB2 (129552713): NADH dehydrogenase [ubiquinone] 1 beta subcomplex subunit 2, mitochondrial [K03958]
* NDUFB3 (129538372): NADH dehydrogenase [ubiquinone] 1 beta subcomplex subunit 3 [K03959]
* NDUFB4 (129562206): NADH dehydrogenase [ubiquinone] 1 beta subcomplex subunit 4 [K03960]
* NDUFB6 (129557517): NADH dehydrogenase [ubiquinone] 1 beta subcomplex subunit 6 [K03962]
* NDUFB7 (129558310): NADH dehydrogenase [ubiquinone] 1 beta subcomplex subunit 7 [K03963]
* 129538417: NADH dehydrogenase [ubiquinone] 1 beta subcomplex subunit 8, mitochondrial-like [K03964]
* NDUFB8 (129555441): NADH dehydrogenase [ubiquinone] 1 beta subcomplex subunit 8, mitochondrial [K03964]
* 129563161: NADH dehydrogenase [ubiquinone] 1 beta subcomplex subunit 8, mitochondrial-like [K03964]
* 129563333: NADH dehydrogenase [ubiquinone] 1 beta subcomplex subunit 8, mitochondrial-like [K03964]
* NDUFB9 (129539436): LOW QUALITY PROTEIN: NADH dehydrogenase [ubiquinone] 1 beta subcomplex subunit 9 [K03965]
* NDUFB10 (129545250): NADH dehydrogenase [ubiquinone] 1 beta subcomplex subunit 10 [K03966]
* NDUFC1 (129542435): NADH dehydrogenase [ubiquinone] 1 subunit C1, mitochondrial [K03967]
* NDUFC2 (129549039): NADH dehydrogenase [ubiquinone] 1 subunit C2 [K03968]
* ATF4 (129536687): cyclic AMP-dependent transcription factor ATF-4 [K04374]
* 129540547: LOW QUALITY PROTEIN: cyclic AMP-dependent transcription factor ATF-4-like [K04374]
* FOS (129563123): protein c-Fos [K04379]
* IL1A (129539790): interleukin-1 alpha [K04383]
* FASLG (129551094): tumor necrosis factor ligand superfamily member 6 [K04389]
* FAS (129555563): tumor necrosis factor receptor superfamily member 6 [K04390]
* 129539810: ras-related C3 botulinum toxin substrate 1-like [K04392]
* RAC1 (129545763): ras-related C3 botulinum toxin substrate 1 isoform X1 [K04392]
* 129554914: ras-related C3 botulinum toxin substrate 1-like [K04392]
* CDC42 (129544365): cell division control protein 42 homolog [K04393]
* CASP7 (129555337): caspase-7 [K04397; EC 3.4.22.60]
* CASP8 (129538041): caspase-8 [K04398; EC 3.4.22.61]
* MAP3K11 (129548770): mitogen-activated protein kinase kinase kinase 11 [K04419; EC 2.7.11.25]
* MAP3K5 (129560696): mitogen-activated protein kinase kinase kinase 5 [K04426; EC 2.7.11.25]
* MAPK8 (129555633): mitogen-activated protein kinase 8 isoform X1 [K04440; EC 2.7.11.24]
* MAPK9 (129559467): mitogen-activated protein kinase 9 isoform X1 [K04440; EC 2.7.11.24]
* MAPK10 (129561625): mitogen-activated protein kinase 10 [K04440; EC 2.7.11.24]
* MAPK12 (129537071): mitogen-activated protein kinase 12 isoform X1 [K04441; EC 2.7.11.24]
* MAPK11 (129537073): mitogen-activated protein kinase 11 isoform X1 [K04441; EC 2.7.11.24]
* MAPK13 (129543604): mitogen-activated protein kinase 13 [K04441; EC 2.7.11.24]
* MAPK14 (129543888): mitogen-activated protein kinase 14 isoform X1 [K04441; EC 2.7.11.24]
* 129545108: mitogen-activated protein kinase 14-like [K04441; EC 2.7.11.24]
* JUN (129540610): transcription factor Jun [K04448]
* DDIT3 (129537221): DNA damage-inducible transcript 3 protein [K04452]
* AKT2 (129546814): RAC-beta serine/threonine-protein kinase [K04456; EC 2.7.11.1]
* AKT1 (129550706): RAC-alpha serine/threonine-protein kinase [K04456; EC 2.7.11.1]
* AKT3 (129551602): RAC-gamma serine/threonine-protein kinase isoform X1 [K04456; EC 2.7.11.1]
* IL1B (129539906): interleukin-1 beta [K04519]
* INS (129548407): insulin [K04526]
* INSR (129558099): insulin receptor isoform X1 [K04527; EC 2.7.10.1]
* SOCS3 (129544661): suppressor of cytokine signaling 3 [K04696]
* BID (129537261): BH3-interacting domain death agonist isoform X1 [K04726]
* RELA (129548767): transcription factor p65 [K04735]
* IL6R (129540720): interleukin-6 receptor subunit alpha [K05055]
* LEPR (129541211): leptin receptor isoform X1 [K05062]
* LEP (129552102): leptin isoform X1 [K05424]
* ITCH (129562587): E3 ubiquitin-protein ligase Itchy homolog [K05632; EC 2.3.2.26]
* IRS2 (129556507): insulin receptor substrate 2 isoform X1 [K07187]
* SREBF1 (129544226): sterol regulatory element-binding protein 1 isoform X1 [K07197]
* PRKAA2 (129540466): 5'-AMP-activated protein kinase catalytic subunit alpha-2 isoform X1 [K07198; EC 2.7.11.31]
* PRKAA1 (129553297): 5'-AMP-activated protein kinase catalytic subunit alpha-1 [K07198; EC 2.7.11.31]
* PRKAB2 (129541115): 5'-AMP-activated protein kinase subunit beta-2 [K07199]
* PRKAB1 (129542622): 5'-AMP-activated protein kinase subunit beta-1 [K07199]
* PRKAG1 (129536744): 5'-AMP-activated protein kinase subunit gamma-1 isoform X1 [K07200]
* PRKAG3 (129537811): 5'-AMP-activated protein kinase subunit gamma-3 isoform X1 [K07200]
* PRKAG2 (129552799): 5'-AMP-activated protein kinase subunit gamma-2 isoform X1 [K07200]
* IKBKB (129549430): inhibitor of nuclear factor kappa-B kinase subunit beta [K07209; EC 2.7.11.10]
* PPARA (129537147): peroxisome proliferator-activated receptor alpha isoform X1 [K07294]
* ADIPOQ (129544672): adiponectin isoform X1 [K07296]
* ADIPOR2 (129536335): adiponectin receptor protein 2 isoform X1 [K07297]
* ADIPOR1 (129551182): adiponectin receptor protein 1 [K07297]
* CYP2E1 (129555934): cytochrome P450 2E1 [K07415; EC 1.14.14.-]
* RXRA (129538974): retinoic acid receptor RXR-alpha isoform X1 [K08524]
* PPARG (129547724): peroxisome proliferator-activated receptor gamma isoform X1 [K08530]
* NR1H3 (129554814): oxysterols receptor LXR-alpha isoform X1 [K08536]
* 129536239: cytochrome c [K08738]
* 129538389: cytochrome c [K08738]
* CYCS (129552526): cytochrome c [K08738]
* GSK3A (129546768): glycogen synthase kinase-3 alpha [K08822; EC 2.7.11.26]
* ERN1 (129544549): serine/threonine-protein kinase/endoribonuclease IRE1 [K08852; EC 2.7.11.1, 3.1.26.-]
* EIF2AK3 (129539222): eukaryotic translation initiation factor 2-alpha kinase 3 isoform X1 [K08860; EC 2.7.11.1]
* XBP1 (129542397): LOW QUALITY PROTEIN: X-box-binding protein 1 [K09027]
* CEBPA (129546897): CCAAT/enhancer-binding protein alpha [K09055]
* MLXIP (129542213): MLX-interacting protein isoform X1 [K09113]
* MLX (129544432): max-like protein X isoform X1 [K09113]
* MLXIPL (129545623): carbohydrate-responsive element-binding protein isoform X1 [K09113]
* CXCL8 (129562064): interleukin-8 [K10030]
* NDUFB11 (129564391): NADH dehydrogenase [ubiquinone] 1 beta subcomplex subunit 11, mitochondrial [K11351]
* NDUFA12 (129536626): NADH dehydrogenase [ubiquinone] 1 alpha subcomplex subunit 12 [K11352]
* NDUFA13 (129559529): NADH dehydrogenase [ubiquinone] 1 alpha subcomplex subunit 13 [K11353]
* PKLR (129541555): pyruvate kinase PKLR [K12406; EC 2.7.1.40]
* TGFB1 (129546785): transforming growth factor beta-1 proprotein isoform X1 [K13375]
* IRS1 (129537506): insulin receptor substrate 1 [K16172]
